Organism: Saccharothrix texasensis. Proteins placed by automatic annotation (unreviewed entries).

Member: pyrroloquinoline-quinone synthase (EC 1.3.3.11). Genes: pqqC (EDD40_3865, A0A3N1H7N0)
  6-(2-amino-2-carboxyethyl)-7,8-dioxo-1,2,3,4,7,8-hexahydroquinoline-2,4-dicarboxylate + 3 O2 = pyrroloquinoline quinone + 2 H2O2 + 2 H2O + H(+) [RHEA:10692]
Member: PqqA peptide cyclase (EC 1.21.98.4). Genes: pqqE (EDD40_3867, A0A3N1H8E2)
  [PQQ precursor protein] + S-adenosyl-L-methionine = E-Y cross-linked-[PQQ precursor protein] + 5'-deoxyadenosine + L-methionine + H(+) [RHEA:56836]
Other members. Genes: EDD40_3864 (A0A3N1H7K9), pqqB (EDD40_3868, A0A3N1H7M6), EDD40_3866 (A0A3N1H7U6)

Pathway: pyrroloquinoline quinone biosynthesis (cofactor biosynthesis) in Saccharothrix texasensis.
